EMBL GEMs Belnapia rosea CGMCC 1 10758: Nucleotide Metabolism
Organism: Belnapia rosea CGMCC 1 10758
3 reactions and 3 genes.
The model file names no subsystems; reactions are grouped by the subsystem or pathway that their identifiers have in BiGG, VMH, KEGG or MetaCyc, so a group may be only a fragment of its pathway.

reaction | equation | compartment | EC | gene rule | PMID
Adenylate kinase (Inorganic triphosphate) | AMP + Inorganic triphosphate ⇌ ADP + Diphosphate | cytosol | 2.7.4.3 | WP_090570014.1 | -
CMP deaminase | CMP + H+ + H2O → Ammonium + UMP | cytosol | 3.5.4.12 | WP_090571116.1 | -
CTP synthase  NH3 | ATP + Ammonium + UTP → ADP + CTP + 2 H+ + Phosphate | cytosol | 6.3.4.2 | WP_090560697.1 | -